Organism: Roseicitreum antarcticum. Proteins placed by automatic annotation (unreviewed entries).

Sub-pathway: glutaryl-CoA from L-lysine
Step 6 of 6: dihydrolipoyllysine-residue succinyltransferase (EC 2.3.1.61). Genes: SAMN04488238_104166 (A0A1H2XFQ1)
  N(6)-[(R)-dihydrolipoyl]-L-lysyl-[protein] + succinyl-CoA = N(6)-[(R)-S(8)-succinyldihydrolipoyl]-L-lysyl-[protein] + CoA [RHEA:15213]

Pathway: L-lysine degradation via saccharopine pathway (amino-acid degradation) in Roseicitreum antarcticum.
